Organism: Homo sapiens
Evidence: text mining, prediction, high-throughput screens or automatic expansion of pathway diagrams; not curated as such by hand

Text-mined or predicted regulation:
- IRF1 (Interferon regulatory factor 1) induces transcription of [this gene product] [ExTRI; PMID 23226549]
- Transcription factors without a cited paper, each regulates transcription of [this gene product]: CEBPA, CTCF, HNF4A, MITF, TFAP2C [PAZAR, DoRothEA confidence D]; RAD21 [ENCODE-proximal]; STAT2 [ARACNe-GTEx, ENCODE-proximal, HOCOMOCO, ReMap, DoRothEA confidence B]

Target: IFI35
Identifier: P80217
Protein name: Interferon-induced 35 kDa protein